A KEGG organism pathway
Organism: Pan paniscus (bonobo) (Eukaryotes > Animals > Mammals > Primates)
Genes are placed on KEGG's reference pathway by orthology. The organism may not use every step.

## Interactions and regulation (reference wiring, genes placed by orthology)
- Acetylcholine activates CHRM1 group (CHRM1, CHRM2, CHRM3, CHRM4, CHRM5).
- L-Adrenaline/L-Noradrenaline activates ADRA1A group (ADRA1A, ADRA1B, ADRA1D, ADRA2A, ADRA2B, ADRA2C, ADRB1, ADRB2, ADRB3).
- Dopamine activates DRD1 group (DRD1, DRD2, DRD3, DRD4, DRD5).
- GHRL activates GHSR.
- KISS1 activates KISS1R.
- POMC activates MC2R group (MC2R, MC3R, MC4R, MC5R).
- PRSS2 group (PRSS2, PRSS3, F2, CTSG, GZMA, 100992428 [PRSS1_2_3], 100993013 [PRSS1_2_3], 100993827 [PRSS1_2_3], 100982214 [PLG]) activates F2R group (F2R, F2RL1, F2RL2, F2RL3).
- UTS2/UTS2B activates UTS2R.
- AVP activates AVPR1A/AVPR1B/AVPR2.
- Anandamide/2-Arachidonoylglycerol activates CNR1/CNR2.
- 2-Acetyl-1-alkyl-sn-glycero-3-phosphocholine activates PTAFR.
- CALCA group (CALCA, CALCB, ADM, ADM2, IAPP) activates CALCR/CALCRL.
- CRH group (CRH, UCN, UCN3, UCN2) activates CRHR1/CRHR2.
- Calcitonin activates CALCR/CALCRL.
- SLURP1 group (SLURP1, SLURP2, LYPD6, LYPD6B, LYNX1) activates CHRNA1 group (CHRNA1, CHRNA2, CHRNA3, CHRNA4, CHRNA5, CHRNA6, CHRNA9, CHRNA10, CHRNB1, CHRNB2, CHRNB3, CHRNB4, CHRNE, CHRNG, 100977072 [CHRNA7]).
- N-Acetylaspartylglutamate activates GRIN1 group (GRIN1, GRIN2A, GRIN2B, GRIN2C, GRIN2D, GRIN3A, GRIN3B).
- 4-Aminobutanoate activates GABRA5 group (GABRA5, GABRA3, GABRA1, GABRA6, GABRA4, GABRA2, GABRB3, GABRB2, GABRB1, GABRD, GABRE, GABRG2, GABRG3, GABRG1, GABRP, GABRR1, GABRR2, GABRR3, GABRQ).
- Acetylcholine activates CHRNA1 group.
- Serotonin activates HTR1F group (HTR1F, HTR1A, HTR1D, HTR1B, HTR1E, HTR2A, HTR2B, HTR2C, HTR4, HTR5A, HTR6, HTR7, 100990391 [HTR5]).
- Histamine activates HRH1 group (HRH1, HRH2, HRH3, HRH4).
- Tyramine/Tryptamine/Octopamine activates TAAR6/100976647 [TAAR]/100977974 [TAAR].
- MLN activates MLNR.
- NMU/NMS activates NMUR1/NMUR2.
- NPFF/NPVF activates NPFFR1/NPFFR2.
- PRLH activates PRLHR.
- PMCH activates MCHR1/MCHR2.
- GNRH1 activates GNRHR/GNRHR2P.
- TRH activates TRHR.
- GIP activates GIPR.
- GCG activates GCGR.
- GCG activates GLP1R/GLP2R.
- ATP/UTP/ADP activates P2RX1 group (P2RX1, P2RX3, P2RX4, P2RX5, P2RX7, P2RX6).
- L-Glutamate activates GRIA1 group (GRIA1, GRIA2, GRIA3, GRIA4, GRIK1, GRIK2, GRIK3, GRIK4, GRIK5, GRID1, GRID2, GRIN1, GRIN2A, GRIN2B, GRIN2C, GRIN2D, GRIN3A, GRIN3B).
- L-Aspartate activates GRIA1 group.
- L-Cysteate activates GRIA1 group.
- L-Homocysteic acid activates GRIA1 group.
- APELA activates APLNR.
- AGT activates AGTR1/AGTR2.
- APLN activates APLNR.
- NPY group (NPY, PYY, PPY, 117976518 [PYY]) activates NPY1R group (NPY1R, NPY2R, NPY5R, GPR83, 100985913 [NPY4R], 100968090 [NPY6R]).
- NPB activates NPBWR1/NPBWR2.
- NPS activates NPSR1.
- FSHB/CGA activates FSHR.
- LHB/CGA activates LHCGR.
- TSHB/CGA activates TSHR.
- GPHA2/GPHB5 activates TSHR.
- Melatonin activates MTNR1A/MTNR1B/GPR50.
- 1-Acyl-sn-glycerol 3-phosphate activates LPAR4 group (LPAR4, LPAR1, LPAR2, LPAR3).
- GHRH activates GHRHR.
- PTH/PTH2 activates PTH1R/PTH2R.
- ADCYAP1 activates ADCYAP1R1.
- Glycine activates GLRA1 group (GLRA1, GLRA2, GLRA3, GLRB).
- beta-Alanine activates GLRA1 group.
- Taurine activates GLRA1 group.
- N-Arachidonyldopamine activates TRPV1.
- NMB/GRP activates NMBR/GRPR/BRS3.
- KNG1 activates BDKRB1/BDKRB2.
- C3 activates C3AR1.
- Bombesin activates NMBR/GRPR/BRS3.
- NTS activates NTSR1/NTSR2.
- POMC group (POMC, PENK, PDYN, PNOC) activates OPRD1 group (OPRD1, OPRK1, OPRM1, OPRL1).
- QRFP activates QRFPR.
- Morphine activates OPRD1 group.
- Endomorphin-1/Endomorphin-2 activates OPRD1 group.
- Prostaglandin D2 activates PTGDR.
- Prostaglandin E2 activates PTGER1 group (PTGER1, PTGER2, PTGER3, PTGER4, 117981600 [PTGER4], 129394053 [PTGER4]).
- Sphingosine 1-phosphate/Sphinganine 1-phosphate activates S1PR1 group (S1PR1, S1PR3, S1PR2, S1PR4, S1PR5).
- Leukotriene B4 activates LTB4R.
- SCT activates SCTR.
- VIP activates VIPR1/VIPR2.
- N-Oleoyldopamine activates TRPV1.
- Anandamide activates TRPV1.
- Porphyrin activates TSPO.
- Palmitoylethanolamide activates TRPV1.
- C5 activates C5AR1.
- CCK activates CCKAR/CCKBR.
- VGF activates C3AR1.
- Lipoxin A4 activates FPR1/FPR2/FPR3.
- OXT activates OXTR.
- SST/CORT activates SSTR1 group (SSTR1, SSTR2, SSTR3, SSTR4, SSTR5).
- HCRT activates HCRTR1/HCRTR2.
- Prostaglandin F2alpha activates PTGFR.
- Prostaglandin I2 activates PTGIR.
- Thromboxane A2 activates TBXA2R.
- AGT activates MAS1.
- RLN2 group (RLN2, RLN3, INSL5, 100982570 [RLN1_2]) activates RXFP1 group (RXFP1, RXFP2, RXFP3, RXFP4).
- L-Glutamate/L-Aspartate/L-Cysteate activates GRM1 group (GRM1, GRM2, GRM3, GRM4, GRM5, GRM6, GRM7, GRM8).
- 100971425 [GH] group (100971425 [GH], 100972442 [GH], 100973020 [GH], 100983900 [GH], 117976712 [GH], 129392943 [GH]) activates GHR.
- Cortisol activates NR3C1.
- Triiodothyronine/Thyroxine activates THRA/THRB.
- EDN1/EDN2/EDN3 activates EDNRA/EDNRB.
- GALP activates GALR2/GALR3.
- SPX activates GALR2/GALR3.
- TAC1/TAC4 activates TACR1.
- TAC1 activates TACR2.
- TAC3 activates TACR3.
- Adenosine activates ADORA1/ADORA2A/ADORA2B.
- ATP/UTP/ADP activates P2RY2 group (P2RY2, P2RY1, P2RY4, P2RY6, LPAR6, P2RY10, LPAR4, GPR35, P2RY14, P2RY8, P2RY11, P2RY13).
- Leukotriene C4/Leukotriene D4/Leukotriene E4 activates CYSLTR1/CYSLTR2.
- 4-Aminobutanoate activates GABBR1/GABBR2/GPR156.
- LEP activates LEPR.
- PRL activates PRLR.
- Progesterone activates PGRMC2/PGRMC1.
- Progesterone activates PAQR9.
- Progesterone activates PGRMC2/PGRMC1.

## Genes
- PRSS2 (100991392): trypsin-2 isoform X2 [K01312; EC 3.4.21.4]
- 100992428: trypsin-1 isoform X3 [K01312; EC 3.4.21.4]
- 100993013: trypsin-1-like [K01312; EC 3.4.21.4]
- 100993827: putative trypsin-6 [K01312; EC 3.4.21.4]
- PRSS3 (100995726): trypsin-3 isoform X1 [K01312; EC 3.4.21.4]
- F2 (100975534): prothrombin [K01313; EC 3.4.21.5]
- 100982214: plasminogen [K01315; EC 3.4.21.7]
- CTSG (100986490): cathepsin G [K01319; EC 3.4.21.20]
- GZMA (100984053): granzyme A [K01352; EC 3.4.21.78]
- KNG1 (100995206): kininogen-1 [K03898]
- F2R (100985711): proteinase-activated receptor 1 [K03914]
- F2R (100986369): proteinase-activated receptor 1 [K03914]
- BDKRB1 (100972709): B1 bradykinin receptor isoform X2 [K03915]
- BDKRB2 (100972150): B2 bradykinin receptor [K03916]
- C3 (100982432): complement C3 [K03990]
- C5 (100986224): complement C5 isoform X1 [K03994]
- C3AR1 (100990231): C3a anaphylatoxin chemotactic receptor [K04009]
- C5AR1 (100975182): C5a anaphylatoxin chemotactic receptor 1 [K04010]
- CHRM1 (100970743): muscarinic acetylcholine receptor M1 [K04129]
- CHRM2 (103782638): muscarinic acetylcholine receptor M2 isoform X2 [K04130]
- CHRM3 (100989641): muscarinic acetylcholine receptor M3 [K04131]
- CHRM4 (100979240): muscarinic acetylcholine receptor M4 isoform X2 [K04132]
- CHRM5 (100969893): muscarinic acetylcholine receptor M5 [K04133]
- ADRA1A (100986808): alpha-1A adrenergic receptor isoform X1 [K04135]
- ADRA1B (106634821): alpha-1B adrenergic receptor [K04136]
- ADRA1D (100978396): alpha-1D adrenergic receptor [K04137]
- ADRA2A (100977068): alpha-2A adrenergic receptor [K04138]
- ADRA2B (100974246): alpha-2B adrenergic receptor [K04139]
- ADRA2C (100993507): alpha-2C adrenergic receptor [K04140]
- ADRB1 (100978740): beta-1 adrenergic receptor [K04141]
- ADRB2 (100983950): beta-2 adrenergic receptor isoform X2 [K04142]
- ADRB3 (100972927): beta-3 adrenergic receptor [K04143]
- DRD1 (100988335): D(1A) dopamine receptor [K04144]
- DRD2 (100980993): D(2) dopamine receptor isoform X1 [K04145]
- DRD3 (100984609): D(3) dopamine receptor [K04146]
- DRD4 (100975028): D(4) dopamine receptor [K04147]
- HRH1 (100979999): histamine H1 receptor [K04149]
- HRH2 (100989107): histamine H2 receptor isoform X1 [K04150]
- HRH3 (100971073): histamine H3 receptor isoform X1 [K04151]
- HRH4 (100974865): histamine H4 receptor [K04152]
- HTR1F (100973629): 5-hydroxytryptamine receptor 1F [K04153]
- HTR1A (100979552): 5-hydroxytryptamine receptor 1A [K04153]
- HTR1D (100980128): 5-hydroxytryptamine receptor 1D [K04153]
- HTR1B (100985464): 5-hydroxytryptamine receptor 1B [K04153]
- HTR1E (100987378): 5-hydroxytryptamine receptor 1E [K04153]
- HTR2A (100970741): 5-hydroxytryptamine receptor 2A isoform X1 [K04157]
- HTR2B (100985583): 5-hydroxytryptamine receptor 2B [K04157]
- HTR2C (100986689): 5-hydroxytryptamine receptor 2C isoform X1 [K04157]
- HTR4 (100983386): 5-hydroxytryptamine receptor 4 isoform X2 [K04160]
- HTR5A (100989351): 5-hydroxytryptamine receptor 5A [K04161]
- 100990391: LOW QUALITY PROTEIN: 5-hydroxytryptamine receptor 5B-like [K04161]
- HTR6 (100978121): 5-hydroxytryptamine receptor 6 isoform X1 [K04162]
- HTR7 (100981020): 5-hydroxytryptamine receptor 7 isoform X4 [K04163]
- AGTR1 (100992718): type-1 angiotensin II receptor isoform X3 [K04166]
- AGTR2 (100993247): type-2 angiotensin II receptor [K04167]
- NMBR (100973950): neuromedin-B receptor isoform X1 [K04168]
- GRPR (100983802): gastrin-releasing peptide receptor isoform X2 [K04169]
- BRS3 (100976866): bombesin receptor subtype-3 [K04170]
- FPR1 (100975861): fMet-Leu-Phe receptor [K04172]
- FPR2 (100976208): LOW QUALITY PROTEIN: N-formyl peptide receptor 2 [K04173]
- FPR3 (100976554): N-formyl peptide receptor 3 [K04173]
- APLNR (100971280): apelin receptor [K04174]
- CCKAR (100995235): cholecystokinin receptor type A [K04194]
- CCKBR (100992776): gastrin/cholecystokinin type B receptor isoform X2 [K04195]
- EDNRA (100968812): endothelin-1 receptor [K04197]
- EDNRB (100986370): endothelin receptor type B [K04198]
- MC2R (100987960): adrenocorticotropic hormone receptor [K04200]
- MC3R (100973561): melanocortin receptor 3 [K04201]
- MC4R (100980364): melanocortin receptor 4 [K04202]
- MC5R (100988285): melanocortin receptor 5 [K04203]
- NPY1R (100970469): neuropeptide Y receptor type 1 [K04204]
- NPY2R (100989160): neuropeptide Y receptor type 2 [K04205]
- 100985913: neuropeptide Y receptor type 4-2 [K04206]
- NPY5R (100986916): neuropeptide Y receptor type 5 isoform X2 [K04207]
- 100968090: LOW QUALITY PROTEIN: putative neuropeptide Y receptor type 6 [K04208]
- GPR83 (100980393): G-protein coupled receptor 83 isoform X1 [K04210]
- NTSR1 (100992141): neurotensin receptor type 1 [K04211]
- NTSR2 (100993543): LOW QUALITY PROTEIN: neurotensin receptor type 2 [K04212]
- OPRD1 (100992378): delta-type opioid receptor [K04213]
- OPRK1 (100973683): kappa-type opioid receptor [K04214]
- OPRM1 (100975162): mu-type opioid receptor isoform X3 [K04215]
- OPRL1 (100981362): nociceptin receptor isoform X2 [K04216]
- SSTR1 (100970773): somatostatin receptor type 1 [K04217]
- SSTR2 (100992260): somatostatin receptor type 2 [K04218]
- SSTR3 (100993381): somatostatin receptor type 3 [K04219]
- SSTR4 (100977887): somatostatin receptor type 4 [K04220]
- SSTR5 (129394249): somatostatin receptor type 5 [K04221]
- TACR1 (100982037): substance-P receptor [K04222]
- TACR2 (100970551): substance-K receptor [K04223]
- TACR3 (100983956): neuromedin-K receptor [K04224]
- AVPR1A (100993523): vasopressin V1a receptor [K04226]
- AVPR1B (100995333): vasopressin V1b receptor [K04227]
- AVPR2 (100971355): vasopressin V2 receptor [K04228]
- OXTR (100977222): oxytocin receptor [K04229]
- GALR2 (100984074): galanin receptor type 2 [K04231]
- GALR3 (100968724): galanin receptor type 3 [K04232]
- F2RL1 (130540439): proteinase-activated receptor 2 [K04234]
- F2RL2 (100985507): proteinase-activated receptor 3 isoform X1 [K04235]
- F2RL3 (100988111): proteinase-activated receptor 4 [K04236]
- HCRTR1 (100971881): orexin\/Hypocretin receptor type 1 [K04238]
- HCRTR2 (100991356): orexin receptor type 2 [K04239]
- NPFFR1 (100972701): neuropeptide FF receptor 1 [K04240]
- UTS2R (100985716): urotensin-2 receptor [K04241]
- FSHR (100990866): follicle-stimulating hormone receptor isoform X1 [K04247]
- LHCGR (100989161): lutropin-choriogonadotropic hormone receptor [K04248]
- TSHR (100972767): thyroid stimulating hormone receptor [K04249]
- PTGER1 (100975934): prostaglandin E2 receptor EP1 subtype [K04258]
- PTGER2 (100969154): prostaglandin E2 receptor EP2 subtype [K04259]
- PTGER3 (100993214): prostaglandin E2 receptor EP3 subtype isoform X1 [K04260]
- PTGER4 (100975287): prostaglandin E2 receptor EP4 subtype [K04261]
- 117981600: uncharacterized protein LOC117981600 [K04261]
- 129394053: uncharacterized protein LOC129394053 [K04261]
- PTGFR (100977391): prostaglandin F2-alpha receptor [K04262]
- PTGIR (100976681): prostacyclin receptor [K04263]
- TBXA2R (100988035): thromboxane A2 receptor [K04264]
- ADORA1 (100993503): adenosine receptor A1 isoform X1 [K04265]
- ADORA2A (100970926): adenosine receptor A2a [K04266]
- ADORA2B (100994290): adenosine receptor A2b [K04267]
- P2RY2 (100986213): P2Y purinoceptor 2 [K04269]
- P2RY1 (100976063): P2Y purinoceptor 1 [K04270]
- P2RY4 (100972172): P2Y purinoceptor 4 [K04271]
- P2RY6 (100985651): P2Y purinoceptor 6 isoform X2 [K04272]
- LPAR6 (100974511): lysophosphatidic acid receptor 6 [K04273]
- P2RY10 (100990429): putative P2Y purinoceptor 10 [K04274]
- LPAR4 (100989638): lysophosphatidic acid receptor 4 [K04275]
- GPR35 (100994118): G-protein coupled receptor 35 isoform X1 [K04276]
- CNR1 (100992795): cannabinoid receptor 1 [K04277]
- CNR2 (103784827): cannabinoid receptor 2 [K04278]
- PTAFR (100984964): platelet-activating factor receptor [K04279]
- GNRHR (100967998): gonadotropin-releasing hormone receptor isoform X1 [K04280]
- GNRHR2P (100995783): LOW QUALITY PROTEIN: putative gonadotropin-releasing hormone II receptor [K04280]
- TRHR (100992440): thyrotropin-releasing hormone receptor [K04282]
- GHSR (100986658): growth hormone secretagogue receptor type 1 [K04284]
- MTNR1A (100987262): melatonin receptor type 1A [K04285]
- MTNR1B (100973621): melatonin receptor type 1B [K04286]
- GPR50 (100976019): melatonin-related receptor isoform X1 [K04287]
- S1PR1 (100977957): sphingosine 1-phosphate receptor 1 [K04288]
- LPAR1 (100981266): lysophosphatidic acid receptor 1 isoform X1 [K04289]
- S1PR3 (100995673): sphingosine 1-phosphate receptor 3 [K04290]
- LPAR2 (100988354): lysophosphatidic acid receptor 2 [K04291]
- S1PR2 (100982485): sphingosine 1-phosphate receptor 2 [K04292]
- S1PR4 (100987683): sphingosine 1-phosphate receptor 4 [K04293]
- LPAR3 (100975023): lysophosphatidic acid receptor 3 [K04294]
- S1PR5 (100978209): sphingosine 1-phosphate receptor 5 isoform X1 [K04295]
- LTB4R (100980115): leukotriene B4 receptor 1 [K04296]
- P2RY14 (100980001): P2Y purinoceptor 14 [K04299]
- MAS1 (100992694): proto-oncogene Mas [K04303]
- RXFP1 (100976034): relaxin receptor 1 isoform X4 [K04306]
- RXFP2 (100974834): relaxin receptor 2 isoform X1 [K04307]
- PRLHR (100972426): prolactin-releasing peptide receptor [K04314]
- MCHR1 (100977443): melanin-concentrating hormone receptor 1 [K04320]
- CYSLTR1 (100988950): cysteinyl leukotriene receptor 1 [K04322]
- CYSLTR2 (100976535): cysteinyl leukotriene receptor 2 [K04323]
- PTGDR (100969508): prostaglandin D2 receptor [K04332]
- CALCR (100978746): calcitonin receptor [K04576]
- CALCRL (100974145): calcitonin gene-related peptide type 1 receptor [K04577]
- CRHR1 (100986244): corticotropin-releasing factor receptor 1 isoform X1 [K04578]
- CRHR2 (100985319): corticotropin-releasing factor receptor 2 isoform X2 [K04579]
- GIPR (100992194): LOW QUALITY PROTEIN: gastric inhibitory polypeptide receptor [K04580]
- GLP1R (100968139): glucagon-like peptide 1 receptor [K04581]
- GLP2R (100985105): glucagon-like peptide 2 receptor isoform X1 [K04582]
- GCGR (100992762): glucagon receptor isoform X4 [K04583]
- GHRHR (100986330): growth hormone-releasing hormone receptor [K04584]
- PTH1R (100993365): parathyroid hormone\/parathyroid hormone-related peptide receptor isoform X1 [K04585]
- PTH2R (100981782): parathyroid hormone 2 receptor isoform X2 [K04586]
- ADCYAP1R1 (100987344): pituitary adenylate cyclase-activating polypeptide type I receptor isoform X5 [K04587]
- SCTR (100968609): secretin receptor [K04588]
- VIPR1 (100977630): vasoactive intestinal polypeptide receptor 1 isoform X1 [K04589]
- VIPR2 (100992411): vasoactive intestinal polypeptide receptor 2 [K04590]
- GRM1 (100968079): metabotropic glutamate receptor 1 isoform X1 [K04603]
- GRM5 (100988134): metabotropic glutamate receptor 5 isoform X1 [K04604]
- GRM2 (100994960): metabotropic glutamate receptor 2 isoform X1 [K04605]
- GRM3 (100979630): metabotropic glutamate receptor 3 isoform X1 [K04606]
- GRM4 (100978855): metabotropic glutamate receptor 4 isoform X3 [K04607]
- GRM6 (100980484): metabotropic glutamate receptor 6 [K04608]
- GRM7 (100976563): metabotropic glutamate receptor 7 isoform X2 [K04609]
- GRM8 (100990615): metabotropic glutamate receptor 8 isoform X1 [K04610]
- GABBR1 (100974195): gamma-aminobutyric acid type B receptor subunit 1 isoform X2 [K04615]
- GABBR2 (100983001): gamma-aminobutyric acid type B receptor subunit 2 [K04615]
- GPR156 (100972894): probable G-protein coupled receptor 156 isoform X1 [K04617]
- CHRNA1 (100986268): acetylcholine receptor subunit alpha isoform X1 [K04803]
- CHRNA2 (100992507): neuronal acetylcholine receptor subunit alpha-2 isoform X1 [K04804]
- CHRNA3 (100994245): neuronal acetylcholine receptor subunit alpha-3 [K04805]
- CHRNA4 (100970509): neuronal acetylcholine receptor subunit alpha-4 isoform X1 [K04806]
- CHRNA5 (100993906): nicotinic acetylcholine receptor alpha-5 [K04807]
- CHRNA6 (100986473): neuronal acetylcholine receptor subunit alpha-6 isoform X1 [K04808]
- 100977072: neuronal acetylcholine receptor subunit alpha-7 isoform X2 [K04809]
- CHRNA9 (100982299): neuronal acetylcholine receptor subunit alpha-9 [K04810]
- CHRNA10 (100989036): neuronal acetylcholine receptor subunit alpha-10 isoform X1 [K04811]
- CHRNB1 (100979892): acetylcholine receptor subunit beta isoform X2 [K04812]
- CHRNB2 (100971342): neuronal acetylcholine receptor subunit beta-2 [K04813]
- CHRNB3 (100987036): neuronal acetylcholine receptor subunit beta-3 [K04814]
- CHRNB4 (100991460): neuronal acetylcholine receptor subunit beta-4 isoform X1 [K04815]
- CHRNE (100984737): acetylcholine receptor subunit epsilon [K04817]
- CHRNG (100978111): acetylcholine receptor subunit gamma [K04818]
- 100976647: trace amine-associated receptor 5 [K05051]
- 100977974: trace amine-associated receptor 1 [K05051]
- TAAR6 (100990691): trace amine-associated receptor 6 [K05051]
- NMUR1 (100988610): neuromedin-U receptor 1 isoform X3 [K05052]
- NMUR2 (100986744): neuromedin-U receptor 2 isoform X1 [K05053]
- MCHR2 (100987043): melanin-concentrating hormone receptor 2 isoform X1 [K05054]
- LEPR (100975260): leptin receptor isoform X2 [K05062]
- GHR (100980367): growth hormone receptor isoform X2 [K05080]
- PRLR (100982237): prolactin receptor isoform X2 [K05081]
- GABRA5 (100970387): gamma-aminobutyric acid receptor subunit alpha-5 [K05175]
- GABRA3 (100971836): gamma-aminobutyric acid receptor subunit alpha-3 [K05175]
- GABRA1 (100974376): gamma-aminobutyric acid receptor subunit alpha-1 isoform X1 [K05175]
- GABRA6 (100976047): gamma-aminobutyric acid receptor subunit alpha-6 isoform X2 [K05175]
- GABRA4 (100981073): gamma-aminobutyric acid receptor subunit alpha-4 [K05175]
- GABRA2 (100982741): gamma-aminobutyric acid receptor subunit alpha-2 isoform X3 [K05175]
- GABRB3 (100970969): gamma-aminobutyric acid receptor subunit beta-3 isoform X1 [K05181]
- GABRB2 (100976384): gamma-aminobutyric acid receptor subunit beta-2 isoform X2 [K05181]
- GABRB1 (100980522): gamma-aminobutyric acid receptor subunit beta-1 isoform X1 [K05181]
- GABRD (100980099): gamma-aminobutyric acid receptor subunit delta isoform X1 [K05184]
- GABRE (100972727): gamma-aminobutyric acid receptor subunit epsilon isoform X1 [K05185]
- GABRG2 (100973578): gamma-aminobutyric acid receptor subunit gamma-2 isoform X1 [K05186]
- GABRG3 (100977311): gamma-aminobutyric acid receptor subunit gamma-3 isoform X1 [K05186]
- GABRG1 (100983533): gamma-aminobutyric acid receptor subunit gamma-1 [K05186]
- GABRP (100977971): gamma-aminobutyric acid receptor subunit pi [K05189]
- GABRR1 (100967706): gamma-aminobutyric acid receptor subunit rho-1 [K05190]
- GABRR2 (100968735): gamma-aminobutyric acid receptor subunit rho-2 [K05190]
- GABRR3 (100970587): gamma-aminobutyric acid receptor subunit rho-3 [K05190]
- GABRQ (100971149): gamma-aminobutyric acid receptor subunit theta [K05192]
- GLRA1 (100987306): glycine receptor subunit alpha-1 isoform X1 [K05193]
- GLRA2 (100993385): glycine receptor subunit alpha-2 isoform X1 [K05194]
- GLRA3 (100987949): glycine receptor subunit alpha-3 isoform X2 [K05195]
- GLRB (100981904): glycine receptor subunit beta isoform X1 [K05196]
- GRIA1 (100984407): glutamate receptor 1 isoform X2 [K05197]
- GRIA2 (100979970): glutamate receptor 2 isoform X2 [K05198]
- GRIA3 (100995334): glutamate receptor 3 isoform X1 [K05199]
- GRIA4 (100989781): glutamate receptor 4 isoform X3 [K05200]
- GRIK1 (100985190): glutamate receptor ionotropic, kainate 1 isoform X4 [K05201]
- GRIK2 (100983583): glutamate receptor ionotropic, kainate 2 isoform X1 [K05202]
- GRIK3 (100975538): glutamate receptor ionotropic, kainate 3 [K05203]
- GRIK4 (100981208): glutamate receptor, ionotropic kainate 4 [K05204]
- GRIK5 (100985972): glutamate receptor ionotropic, kainate 5 isoform X1 [K05205]
- GRID1 (100990012): glutamate receptor ionotropic, delta-1 isoform X1 [K05206]
- GRID2 (100988673): glutamate receptor ionotropic, delta-2 isoform X2 [K05207]
- GRIN1 (100987673): glutamate receptor ionotropic, NMDA 1 isoform X1 [K05208]
- GRIN2A (100977852): glutamate receptor ionotropic, NMDA 2A isoform X2 [K05209]
- GRIN2B (100974219): glutamate receptor ionotropic, NMDA 2B [K05210]
- GRIN2C (100989438): glutamate receptor ionotropic, NMDA 2C isoform X1 [K05211]
- GRIN2D (100977548): glutamate receptor ionotropic, NMDA 2D [K05212]
- GRIN3A (100973890): glutamate receptor ionotropic, NMDA 3A [K05213]
- GRIN3B (129394662): glutamate receptor ionotropic, NMDA 3B [K05214]
- P2RX1 (100994570): P2X purinoceptor 1 [K05215]
- P2RX3 (100970270): P2X purinoceptor 3 isoform X1 [K05217]
- P2RX4 (100990374): P2X purinoceptor 4 isoform X4 [K05218]
- P2RX5 (100987979): P2X purinoceptor 5 isoform X1 [K05219]
- P2RX7 (100990943): P2X purinoceptor 7 [K05220]
- P2RX6 (100976042): P2X purinoceptor 6 isoform X1 [K05221]
- TRPV1 (100969465): transient receptor potential cation channel subfamily V member 1 [K05222]
- NMB (100976624): neuromedin-B isoform X1 [K05223]
- GRP (100976855): gastrin-releasing peptide isoform X1 [K05224]
- APLN (100969055): apelin isoform X2 [K05225]
- CCK (100979996): cholecystokinin [K05226]
- EDN3 (100980599): endothelin-3 isoform X1 [K05227]
- POMC (100971970): pro-opiomelanocortin [K05228]
- PMCH (100984434): pro-MCH [K05229]
- NPY (100988735): pro-neuropeptide Y [K05232]
- PYY (100992835): peptide YY isoform X1 [K05233]
- 117976518: peptide YY [K05233]
- PPY (100992271): pancreatic polypeptide prohormone isoform X1 [K05234]
- NTS (100992945): neurotensin/neuromedin N [K05235]
- SST (100971513): somatostatin [K05237]
- CORT (103786711): cortistatin isoform X1 [K05238]
- TAC1 (100994099): protachykinin-1 isoform X1 [K05239]
- TAC3 (100992350): tachykinin-3 [K05240]
- TAC4 (100968824): tachykinin-4 [K05241]
- AVP (100976367): vasopressin-neurophysin 2-copeptin [K05242]
- OXT (117977141): oxytocin-neurophysin 1 [K05243]
- HCRT (100987436): hypocretin neuropeptide precursor [K05246]
- NPFF (100982729): pro-FMRFamide-related neuropeptide FF isoform X2 [K05247]
- UTS2 (100972284): urotensin-2 [K05248]
- NMU (100988833): neuromedin-U isoform X1 [K05249]
- FSHB (100980625): follitropin subunit beta [K05250]
- TSHB (100967932): thyrotropin subunit beta [K05251]
- GNRH1 (100992576): progonadoliberin-1 isoform X1 [K05252]
- TRH (100994806): thyrotropin releasing hormone [K05253]
- GHRL (100984734): appetite-regulating hormone isoform X2 [K05254]
- CRH (100992287): corticoliberin [K05256]
- UCN3 (100988979): urocortin-3 [K05257]
- UCN2 (103786096): LOW QUALITY PROTEIN: urocortin-2 [K05257]
- GIP (100975155): gastric inhibitory polypeptide [K05258]
- GCG (100982444): pro-glucagon [K05259]
- GHRH (100974217): somatoliberin isoform X2 [K05260]
- PTH (100969876): parathyroid hormone [K05261]
- ADCYAP1 (100973430): pituitary adenylate cyclase-activating polypeptide isoform X3 [K05262]
- SCT (100975362): secretin isoform X1 [K05263]
- VIP (100978990): VIP peptides isoform X1 [K05264]
- MLN (100980915): promotilin [K05265]
- MLNR (100992363): motilin receptor [K05266]
- NPB (117976649): neuropeptide B [K05267]
- NPBWR1 (100974254): neuropeptides B\/W receptor type 1 [K05268]
- PRLH (100977431): prolactin-releasing peptide [K05269]
- LEP (100983807): leptin [K05424]
- 100971425: somatotropin isoform X1 [K05438]
- 100972442: growth hormone variant [K05438]
- 100973020: chorionic somatomammotropin hormone 1 [K05438]
- 100983900: chorionic somatomammotropin hormone 1 isoform X1 [K05438]
- 117976712: chorionic somatomammotropin hormone 1 isoform X1 [K05438]
- 129392943: chorionic somatomammotropin hormone-like 1 isoform X1 [K05438]
- PRL (100970831): prolactin isoform X1 [K05439]
- THRA (100971326): thyroid hormone receptor alpha [K05547]
- TSPO (100989673): translocator protein [K05770]
- NR3C1 (100970978): glucocorticoid receptor isoform X1 [K05771]
- DRD5 (100994450): D(1B) dopamine receptor [K05840]
- IAPP (100975300): islet amyloid polypeptide [K08039]
- THRB (100993061): thyroid hormone receptor beta isoform X1 [K08362]
- KISS1R (100967874): kiSS-1 receptor [K08374]
- NPFFR2 (100994744): neuropeptide FF receptor 2 [K08375]
- NPSR1 (100977880): neuropeptide S receptor isoform X1 [K08376]
- NPBWR2 (100983366): neuropeptides B\/W receptor type 2 [K08377]
- QRFPR (100988902): pyroglutamylated RF-amide peptide receptor isoform X1 [K08378]
- P2RY8 (129395296): P2Y purinoceptor 8 [K08386]
- P2RY11 (117976907): P2Y purinoceptor 11 isoform X1 [K08387]
- P2RY13 (100980588): P2Y purinoceptor 13 [K08388]
- RXFP3 (100988811): relaxin-3 receptor 1 [K08397]
- RXFP4 (100985577): relaxin-3 receptor 2 [K08398]
- LHB (100996205): lutropin subunit beta isoform X1 [K08521]
- CGA (100987945): glycoprotein hormones alpha chain isoform X2 [K08522]
- AGT (100990550): angiotensinogen [K09821]
- CALCA (100973996): calcitonin isoform X1 [K12332]
- CALCB (100974559): calcitonin gene-related peptide 2 [K12332]
- ADM (100984565): pro-adrenomedullin [K12333]
- PDYN (100993260): proenkephalin-B [K15840]
- EDN1 (100982777): endothelin-1 isoform X1 [K16366]
- EDN2 (100976668): endothelin-2 [K16367]
- PGRMC2 (100987258): membrane-associated progesterone receptor component 2 [K17278]
- PGRMC1 (100992159): membrane-associated progesterone receptor component 1 [K17278]
- PENK (100993396): proenkephalin-A [K18832]
- RLN2 (100982014): prorelaxin H2 isoform X1 [K21998]
- 100982570: prorelaxin H1 isoform X1 [K21998]
- RLN3 (129394770): relaxin 3 [K22000]
- INSL5 (100979070): insulin-like peptide INSL5 [K22001]
- KISS1 (112436700): metastasis-suppressor KiSS-1 [K23140]
- KISS1 (130540448): metastasis-suppressor KiSS-1 [K23140]
- UCN (100994218): urocortin [K23142]
- PTH2 (117977043): tuberoinfundibular peptide of 39 residues [K23143]
- SLURP1 (100984331): secreted Ly-6/uPAR-related protein 1 [K23681]
- SLURP2 (134728372): secreted Ly-6/uPAR-related protein 2 [K23682]
- UTS2B (100971245): urotensin-2B [K24267]
- ADM2 (100971642): protein ADM2 [K25343]
- APELA (100972732): apelin receptor early endogenous ligand [K25355]
- LYPD6 (100974894): Ly-6/uPAR domain-containing protein 6 [K25367]
- LYPD6B (100975550): Ly-6/uPAR domain-containing protein 6B [K25368]
- LYNX1 (100982870): Ly-6/neurotoxin-like protein 1 [K25369]
- GALP (100984617): galanin-like peptide isoform X1 [K25482]
- GPHA2 (100969482): glycoprotein hormone alpha-2 [K25483]
- GPHB5 (100990938): glycoprotein hormone beta-5 [K25484]
- NMS (100969734): neuromedin-S [K25690]
- NPS (100976239): neuropeptide S [K25691]
- NPVF (100985822): pro-FMRFamide-related neuropeptide VF [K25692]
- QRFP (100995554): orexigenic neuropeptide QRFP [K25693]
- SPX (100973140): spexin [K25694]
- VGF (100973108): neurosecretory protein VGF [K25695]
- PNOC (100987195): prepronociceptin isoform X1 [K25696]
- PAQR9 (100972779): membrane progestin receptor epsilon [K26170]
- OGFRL1 (100992715): opioid growth factor receptor-like protein 1 isoform X1 [K27951]
- OGFR (100992726): opioid growth factor receptor isoform X1 [K27951]

The pathway described above: Neuroactive ligand-receptor interaction - Pan paniscus (bonobo)
KEGG pathway pps04080
Class: Environmental Information Processing > Signaling molecules and interaction
